Organism: Arabidopsis thaliana
Source: MapMan bin assignment (MapMan store resource 532)

Genes assigned to this bin (1):
- HCF153 (high chlorophyll fluorescence 153)

MapMan bin: Photosynthesis > photophosphorylation > cytochrome b6/f complex > assembly > assembly factor (HCF153)
Identifier: 1.1.2.9.3
Parent bin: Photosynthesis > photophosphorylation > cytochrome b6/f complex > assembly
